A KEGG organism pathway
Organism: Heterocephalus glaber (naked mole-rat) (Eukaryotes > Animals > Mammals > Rodents)
Projected from a reference pathway through KEGG orthologs, so not all of it need apply to this organism.

Interactions and regulation (reference wiring, genes placed by orthology):
Key: -> activation, -| inhibition, => induced expression, =| repressed expression, --- binding, -+- dissociation, ..> indirect effect, -/- lost interaction, ... state change.
Saccharin sodium anhydrous/Acesulfame potassium (NF)/Cyclamate -> the complex of Tas1r3 + Tas1r2
the complex of Tas1r3 + Tas1r2 -> Gnat3/Gnb3/Gng13
Gnat3/Gnb3/Gng13 -> Plcb4 group (Plcb4, Plcb3, Plcb2, Plcb1); Pde1a/Pde1c/Pde1b
Plcb4 group -> D-myo-Inositol 1,4,5-trisphosphate
D-myo-Inositol 1,4,5-trisphosphate -> Itpr3
Sucrose/D-Fructose/D-Glucose -> the complex of Tas1r3 + Tas1r2
D-Phenylalanine/D-Alanine/D-Serine -> the complex of Tas1r3 + Tas1r2
Adcy4/Adcy6/Adcy8 -> 3',5'-Cyclic AMP
3',5'-Cyclic AMP -> Prkaca/Prkacb
Tas1r2 --- Tas1r3
Calcium cation -> Trpm5
Scn2a/Scn3a/Scn9a -> Calhm1
GMP -> Grm1/Grm4; the complex of Tas1r1 + Tas1r3
the complex of Tas1r1 + Tas1r3 -> Gnat3/Gnb3/Gng13
IMP -> Grm1/Grm4; the complex of Tas1r1 + Tas1r3
L-Glutamate -> Grm1/Grm4; the complex of Tas1r1 + Tas1r3
Tas1r1 --- Tas1r3
Acetylcholine -> Chrm3
Chrm3 -> Calhm1 (indirect effect)
ATP -> P2rx2; P2rx3; P2ry1; P2ry4
Hydrochloric acid -> Pkd2l1
Citrate -> Pkd2l1
(S)-Malate -> Pkd2l1
4-Aminobutanoate -> Gabbr1/Gabbr2; Gabra5 group (Gabra5, Gabra3, Gabra4, Gabra1, Gabra6, Gabra2)
Serotonin -> Htr1b group (Htr1b, Htr1e, Htr1d, Htr1a, Htr1f)
Serotonin -> Htr3a/Htr3e/Htr3b (binding/association)

Genes:
Entpd2 (101726023): ectonucleoside triphosphate diphosphohydrolase 2 [K01509; EC 3.6.1.-]
Chrm3 (101718361): cholinergic receptor muscarinic 3 [K04131]
Htr1b (101697435): 5-hydroxytryptamine receptor 1B [K04153]
Htr1e (101705725): 5-hydroxytryptamine receptor 1E [K04153]
Htr1d (101708206): 5-hydroxytryptamine receptor 1D [K04153]
Htr1a (101718872): 5-hydroxytryptamine receptor 1A [K04153]
Htr1f (101718952): 5-hydroxytryptamine receptor 1F [K04153]
Htr1f (101726205): 5-hydroxytryptamine receptor 1 [K04153]
P2ry1 (101710468): purinergic receptor P2Y1 [K04270]
P2ry4 (101704113): pyrimidinergic receptor P2Y4 [K04271]
Cacna1a (101725815): calcium voltage-gated channel subunit alpha1 A [K04344]
Prkaca (101707235): protein kinase cAMP-activated catalytic subunit alpha [K04345; EC 2.7.11.11]
Prkacb (101721558): protein kinase cAMP-activated catalytic subunit beta [K04345; EC 2.7.11.11]
Gng13 (101709292): G protein subunit gamma 13 [K04547]
Grm1 (101712477): glutamate metabotropic receptor 1 [K04603]
Grm4 (101704191): glutamate metabotropic receptor 4 [K04607]
Gabbr1 (101719480): gamma-aminobutyric acid type B receptor subunit 1 [K04615]
Gabbr2 (101719923): gamma-aminobutyric acid type B receptor subunit 2 [K04615]
Tas1r1 (101701597): taste 1 receptor member 1 [K04624]
Tas1r2 (101697614): taste 1 receptor member 2 [K04625]
Tas1r3 (101715064): taste 1 receptor member 3 [K04626]
Htr3a (101714088): 5-hydroxytryptamine receptor 3A [K04819]
Htr3e (101717686): 5-hydroxytryptamine receptor 3E [K04819]
Htr3b (101726074): 5-hydroxytryptamine receptor 3B [K04819]
Scnn1a (101700410): amiloride-sensitive sodium channel subunit alpha [K04824]
Scnn1b (101717352): amiloride-sensitive sodium channel subunit beta [K04825]
Scnn1g (101716529): amiloride-sensitive sodium channel subunit gamma [K04827]
Asic2 (101697618): acid-sensing ion channel 2 [K04828]
Scn2a (101715020): voltage-gated sodium channel type II alpha [K04834]
Scn3a (101716077): voltage-gated sodium channel type III alpha [K04836]
Scn9a (101710863): voltage-gated sodium channel type IX alpha [K04841]
Cacna1c (101717129): calcium voltage-gated channel subunit alpha1 C [K04850]
Kcnk5 (101697230): potassium channel subfamily K member 5 [K04916]
Hcn4 (101715130): hyperpolarization activated cyclic nucleotide-gated potassium channel 4 [K04957]
Itpr3 (101706978): inositol 1,4,5-trisphosphate receptor type 3 [K04960]
Trpm5 (101709030): transient receptor potential cation channel subfamily M member 5 [K04980]
Pkd2l1 (101720598): polycystin 2 like 1, transient receptor potential cation channel [K04990]
Gabra5 (101712275): gamma-aminobutyric acid type A receptor alpha5 subunit [K05175]
Gabra3 (101714519): gamma-aminobutyric acid type A receptor alpha3 subunit [K05175]
Gabra4 (101718327): gamma-aminobutyric acid type A receptor alpha4 subunit [K05175]
Gabra1 (101719179): gamma-aminobutyric acid type A receptor alpha1 subunit [K05175]
Gabra6 (101720123): gamma-aminobutyric acid type A receptor alpha6 subunit [K05175]
Gabra2 (101720776): gamma-aminobutyric acid type A receptor alpha2 subunit [K05175]
P2rx2 (101719917): purinergic receptor P2X 2 [K05216]
P2rx3 (101709018): purinergic receptor P2X 3 [K05217]
Plcb4 (101696454): phospholipase C beta 4 [K05858; EC 3.1.4.11]
Plcb3 (101697744): phospholipase C beta 3 [K05858; EC 3.1.4.11]
Plcb2 (101708380): phospholipase C beta 2 [K05858; EC 3.1.4.11]
Plcb1 (101725860): phospholipase C beta 1 [K05858; EC 3.1.4.11]
Gnb3 (101718903): G protein subunit beta 3 [K07825]
Adcy4 (101719464): adenylate cyclase 4 [K08044; EC 4.6.1.1]
Adcy6 (101698189): adenylate cyclase 6 [K08046; EC 4.6.1.1]
Adcy8 (101698293): adenylate cyclase 8 [K08048; EC 4.6.1.1]
101698953: taste receptor type 2 member 1-like [K08474]
101699315: taste receptor type 2 member 1-like [K08474]
101700024: taste receptor type 2 member 1-like [K08474]
101700385: taste receptor type 2 member 1-like [K08474]
Tas2r41 (101704154): taste 2 receptor member 41 [K08474]
Tas2r60 (101704868): taste 2 receptor member 60 [K08474]
Tas2r40 (101705601): taste 2 receptor member 40 [K08474]
Tas2r39 (101706321): taste 2 receptor member 39 [K08474]
101706463: taste receptor type 2 member 50-like [K08474]
101707199: taste receptor type 2 member 50-like [K08474]
Tas2r42 (101707564): taste 2 receptor member 42 [K08474]
101708630: taste receptor type 2 member 125-like [K08474]
Tas2r3 (101708661): taste 2 receptor member 3 [K08474]
101708990: taste receptor type 2 member 140-like [K08474]
101709714: taste receptor type 2 member 13-like [K08474]
101710780: taste receptor type 2 member 13-like [K08474]
Tas2r38 (101710820): taste 2 receptor member 38 [K08474]
101715436: taste receptor type 2 member 7-like [K08474]
101715787: taste receptor type 2 member 7-like [K08474]
Tas2r16 (101725082): taste 2 receptor member 16 [K08474]
Tas2r4 (106009907): taste 2 receptor member 4 [K08474]
Pde1a (101712147): phosphodiesterase 1A [K13755; EC 3.1.4.17]
Pde1c (101717015): phosphodiesterase 1C [K13755; EC 3.1.4.17]
Pde1b (101718122): phosphodiesterase 1B [K13755; EC 3.1.4.17]
Gnat3 (101703534): G protein subunit alpha transducin 3 [K19729]
Calhm1 (101705631): calcium homeostasis modulator protein 1 [K19738]

This pathway is Taste transduction - Heterocephalus glaber (naked mole-rat).
KEGG pathway hgl04742
Class: Organismal Systems > Sensory system
